One subsystem of phaeogem Chrysoparadoxa australica, a genome-scale metabolic model of Chrysoparadoxa australica: 7 reactions and 18 genes.

1. N-acetylmuramic acid L-alanine amidase
   GlcNAc-1,6-anhMurNAc-L-Ala-γ-D-Glu-DAP-D-Ala + H2O → N-acetyl-β-D-glucosamine-1,6-anhydro-N-acetyl-β-D-muramate + L-alanyl-γ-D-glutamyl-meso-2,6-diaminopimeloyl-D-alanine  (cytosol)
   Genes: (C_australica_Contig_2435_2_1) or (C_australica_Contig_15746_1_1) or (C_australica_Contig_17633_1_1) or (C_australica_Contig_21417_1_1) or (C_australica_Contig_7972_1_1)

2. RXN0-5226
   N-acetyl-β-D-glucosamine-1,6-anhydro-N-acetyl-β-D-muramate + H2O → N-acetyl-β-D-glucosamine + 1,6-anhydro-N-acetyl-β-muramate  (cytosol)
   Genes: C_australica_Contig_1020_4_1

3. ATP:1,6-anhydro-N-acetyl-beta-muramate 6-phosphotransferase
   ATP + 1,6-anhydro-N-acetyl-β-muramate + H2O → N-acetyl-D-muramate 6-phosphate + ADP + H+  (cytosol)
   Genes: (C_australica_Contig_10549_1_1) or (C_australica_Contig_19615_2_1) or (C_australica_Contig_16355_1_1)

4. RXN-18659
   N-acetyl-D-muramate 6-phosphate + H2O → N-acetyl-D-muramate + phosphate  (cytosol)
   Genes: C_australica_Contig_6447_1_1

5. RXN-18660
   N-acetyl-D-muramate + ATP → N-acetyl-α-D-muramate 1-phosphate + ADP + H+  (cytosol)
   Genes: (C_australica_Contig_5972_1_1) or (C_australica_Contig_9984_1_1) or (C_australica_Contig_4260_1_1)

6. RXN-18661
   UDP + N-acetyl-α-D-muramate 1-phosphate + H+ → UDP-N-acetyl-α-D-muramate + phosphate  (cytosol)
   Genes: (C_australica_Contig_10934_1_1) or (C_australica_Contig_9939_1_1)

7. RXN0-2361
   UDP-N-acetyl-α-D-muramate + L-alanyl-γ-D-glutamyl-meso-diaminopimelate + ATP → H+ + UDP-N-acetyl-α-D-muramoyl-L-alanyl-γ-D-glutamyl-meso-2,6-diaminopimelate + ADP + phosphate  (cytosol)
   Genes: (C_australica_Contig_16354_1_1) or (C_australica_Contig_12105_2_1) or (C_australica_Contig_21762_1_1)

Genes: C_australica_Contig_6447_1_1, C_australica_Contig_5972_1_1, C_australica_Contig_9984_1_1, C_australica_Contig_4260_1_1, C_australica_Contig_10934_1_1, C_australica_Contig_9939_1_1, C_australica_Contig_16354_1_1, C_australica_Contig_12105_2_1, C_australica_Contig_21762_1_1, C_australica_Contig_10549_1_1, C_australica_Contig_19615_2_1, C_australica_Contig_16355_1_1, C_australica_Contig_2435_2_1, C_australica_Contig_15746_1_1, C_australica_Contig_17633_1_1, C_australica_Contig_21417_1_1, C_australica_Contig_7972_1_1, C_australica_Contig_1020_4_1

Subsystem: peptidoglycan recycling II